GDP-alpha-D-mannose biosynthesis in Fragilariopsis cylindrus CCMP1102

Class: Nucleotide-sugar biosynthesis. Proteins placed by automatic annotation (unreviewed entries).

Sub-pathway: alpha-D-mannose 1-phosphate from D-fructose 6-phosphate
Step 1 of 2: mannose-6-phosphate isomerase (EC 5.3.1.8). Genes: MPI1 (FRACYDRAFT_260099, A0A1E7FQF1)
  D-mannose 6-phosphate = D-fructose 6-phosphate [RHEA:12356]
Step 2 of 2: phosphomannomutase (EC 5.4.2.8). Genes: PMM1 (FRACYDRAFT_267260, A0A1E7FW39)
  alpha-D-mannose 1-phosphate = D-mannose 6-phosphate [RHEA:11140]
